EMBL GEMs Paludibacterium yongneupense DSM 18731: Starch and sucrose metabolism
Organism: Paludibacterium yongneupense DSM 18731
4 reactions and 4 genes.
The model file names no subsystems; reactions are grouped by the subsystem or pathway that their identifiers have in BiGG, VMH, KEGG or MetaCyc, so a group may be only a fragment of its pathway.

reaction | equation | compartment | EC | gene rule | PMID
Beta-glucosidase | H2O + Cellobiose → 2 D-Glucose | cytosol | 3.2.1.74 | WP_028534076.1 | -
Beta-fructofuranosidase | H2O + Alpha,alpha'-Trehalose 6-phosphate → D-Fructose + D-Glucose 6-phosphate | cytosol | - | WP_028534073.1 | -
Maltose 6  phosphate glucosidase | H2O + Maltose 6'-phosphate → D-Glucose 6-phosphate + D-Glucose | cytosol | 3.2.1.122 | WP_028534073.1 | -
Alpha glucosidase | H2O + Maltose → 2 D-Glucose | cytosol | 3.2.1.20 | WP_036664987.1 or WP_051228860.1 | -